Pathway: Lysosome - Capnocytophaga ochracea
KEGG pathway coc04142
Organism: Capnocytophaga ochracea (Prokaryotes > Bacteria > Bacteroidota > Capnocytophaga)
Derived from the reference map by orthology, which does not show that the pathway is active here.
Only part of this genome's gene assignments is listed here.
Class: Cellular Processes > Transport and catabolism

## Genes
  Coch_0016: sialidase-1 [K01186; EC 3.2.1.18]
  Coch_0445: glucosylceramidase [K01201; EC 3.2.1.45]
  Coch_2160: alpha-L-fucosidase [K01206; EC 3.2.1.51]
  Coch_0063: Beta-N-acetylhexosaminidase [K12373; EC 3.2.1.52]
  Coch_0201: Beta-N-acetylhexosaminidase [K12373; EC 3.2.1.52]
  Coch_1198: Beta-N-acetylhexosaminidase [K12373; EC 3.2.1.52]
  Coch_1350: Beta-N-acetylhexosaminidase [K12373; EC 3.2.1.52]
